Protein modification > glycosylation > O-linked glycosylation > hydroxyproline O-linked glycosylation > arabinosyltransferase (XEG113)
Calamus simplicifolius, MapMan bin assignment (PLAZA 5.0)

Identifier: 18.1.2.1.3
Parent bin: Protein modification > glycosylation > O-linked glycosylation > hydroxyproline O-linked glycosylation

Genes assigned to this bin (3):
- CALSI_Maker00010586
- CALSI_Maker00013060
- CALSI_Maker00017990
